Hydrolases: acting on acid anhydrides (EC 3.6) in the metabolic network seed_Opt83332_1 of Mycobacterium tuberculosis (strain ATCC 25618 / H37Rv)

- Teichoic acid (unsubstituted) export (rxn10194): all-trans-undecaprenyl phosphate + glycerol teichoic acid (n=45), linked, unsubstituted <=> Peptidoglycan polymer (n-1 subunits) + Prenol-45n teichoic acid [cytoplasm]. EC 3.6.3.40
- Teichoic acid (glucose substituted) export (rxn10195): Prenol-45n teichoic acid-glucose substituted + Peptidoglycan polymer (n-1 subunits) <=> all-trans-undecaprenyl phosphate + glycerol teichoic acid (n=45), linked, glucose substituted [cytoplasm]. EC 3.6.3.40
- Teichoic acid (D-alanine substituted) export (rxn10196): Prenol-45n teichoic acid-alanine substituted + Peptidoglycan polymer (n-1 subunits) <=> all-trans-undecaprenyl phosphate + glycerol teichoic acid (n=45), linked, D-ala substituted [cytoplasm]. EC 3.6.3.40
- diphosphate phosphohydrolase (rxn00001): diphosphate + H2O => H(+) + 2 phosphate [cytoplasm]. Genes: peg.3631. EC 3.6.1.1
- 2'-Deoxyguanosine 5'-triphosphate diphosphohydrolase (rxn01351): dGTP + H2O => diphosphate + H(+) + dGMP [cytoplasm]. Genes: peg.1023. EC 3.6.1.55, 3.6.1.8
- 2'-Deoxyinosine-5'-triphosphate pyrophosphohydrolase (rxn02518): dITP + H2O => diphosphate + dIMP + H(+) [cytoplasm]. Genes: peg.1023. EC 3.6.1.66, 3.6.1.9
- Phosphoribosyl-ATP pyrophosphohydrolase (rxn02834): 1-(5-phospho-beta-D-ribosyl)-ATP + H2O => diphosphate + H(+) + 1-(5-phospho-beta-D-ribosyl)-5'-AMP [cytoplasm]. Genes: peg.1608 and peg.2124. EC 3.6.1.31
- ATP phosphohydrolase (rxn00062): ATP + H2O => ADP + H(+) + phosphate [cytoplasm]. EC 3.6.4.13, 5.6.2.4, 3.6.4.12, 5.6.2.3
- CDP-Diacylglycerol pyrophostatase (n-C14:0) (rxn08200): CDP-1,2-ditetradecanoylglycerol + H2O => CMP + 1,2-ditetradecanoyl-sn-glycerol 3-phosphate [cytoplasm]. Genes: peg.2291. EC 3.6.1.26
- CDP-Diacylglycerol pyrophostatase (n-C14:1) (rxn08201): CDP-1,2-ditetradec-7-enoylglycerol + H2O => CMP + 1,2-ditetradec-7-enoyl-sn-glycerol 3-phosphate [cytoplasm]. Genes: peg.2291. EC 3.6.1.26
- CDP-Diacylglycerol pyrophostatase (n-C16:0) (rxn08202): CDP-1,2-dihexadecanoylglycerol + H2O => CMP + 1,2-dihexadecanoyl-sn-glycerol 3-phosphate [cytoplasm]. Genes: peg.2291. EC 3.6.1.26
- CDP-Diacylglycerol pyrophostatase (n-C16:1) (rxn08203): CDP-1,2-dihexadec-9-enoylglycerol + H2O => CMP + 1,2-dihexadec-9-enoyl-sn-glycerol 3-phosphate [cytoplasm]. Genes: peg.2291. EC 3.6.1.26
- CDP-Diacylglycerol pyrophostatase (n-C18:0) (rxn08204): 1,2-dioctadecanoyl-sn-glycero-3-cytidine 5'-diphosphate + H2O => CMP + 1,2-dioctadecanoyl-sn-glycerol 3-phosphate [cytoplasm]. Genes: peg.2291. EC 3.6.1.26
- CDP-Diacylglycerol pyrophostatase (n-C18:1) (rxn08205): CDP-1,2-dioctadec-11-enoylglycerol + H2O => CMP + 1,2-dioctadec-11-enoyl-sn-glycerol 3-phosphate [cytoplasm]. Genes: peg.2291. EC 3.6.1.26
- XTP pyrophosphohydrolase (rxn01962): XTP + H2O => XMP + diphosphate + H(+) [cytoplasm]. Genes: peg.1023. EC 3.6.1.66, 3.6.1.9
- GTP diphosphohydrolase (diphosphate-forming) (rxn00301): GTP + H2O => GMP + diphosphate + H(+) [cytoplasm]. Genes: peg.1023. EC 3.6.1.55, 3.6.1.9, 3.6.1.8
- Uridine triphosphate pyrophosphohydrolase (rxn00463): UTP + H2O => diphosphate + UMP + H(+) [cytoplasm]. Genes: peg.1023. EC 3.6.1.9
- Inosine 5'-triphosphate pyrophosphohydrolase (rxn00514): ITP + H2O => IMP + diphosphate + H(+) [cytoplasm]. Genes: peg.1023. EC 3.6.1.66, 3.6.1.9
- CDP-Diacylglycerol pyrophostatase (n-C12:0) (rxn08199): CDP-1,2-didodecanoylglycerol + H2O => CMP + H(+) + 1,2-didodecanoyl-sn-glycerol 3-phosphate [cytoplasm]. Genes: peg.2291. EC 3.6.1.26
- undecaprenyl-diphosphate phosphohydrolase (rxn03901): di-trans,octa-cis-undecaprenyl diphosphate + H2O => all-trans-undecaprenyl phosphate + H(+) + phosphate [cytoplasm]. Genes: peg.2138. EC 3.6.1.27
- ADP-ribose ribophosphohydrolase (rxn00775): ADP-beta-D-ribose + H2O => alpha-D-ribofuranose 5-phosphate + AMP + 2 H(+) [cytoplasm]. Genes: peg.1702. EC 3.6.1.13, 3.6.1.53
- dUTP nucleotidohydrolase (rxn01519): dUTP + H2O => diphosphate + H(+) + dUMP [cytoplasm]. Genes: peg.2699. EC 3.6.1.23
